Methylamine degradation in Ornithinimicrobium cerasi

Class: One-carbon metabolism. Proteins placed by automatic annotation (unreviewed entries).

Other members. Genes: SAMN05421879_103233 (A0A285VLW0), SAMN05421879_11625 (A0A285VW27)
